Tryptophan metabolism in unclassified Dialister (metagenomic species pangenome msp_1375)
Subsystem of Gut microbiome atlas model msp_1375, a genome-scale metabolic model of unclassified Dialister (metagenomic species pangenome msp_1375). It holds 6 reactions.
The model file names no subsystems; reactions are grouped by the subsystem or pathway that their identifiers have in BiGG, VMH, KEGG or MetaCyc, so a group may be only a fragment of its pathway.

1. N-Formylanthranilate amidohydrolase (rxn00729), EC 3.5.1.9
   H2O + Formylanthranilate <=> Formate + H+ + Anthranilate  (cytosol)

2. N-Formyl-L-kynurenine amidohydrolase (rxn01437), EC 3.5.1.9
   H2O + N-Formylkynurenine <=> Formate + H+ + L-Kynurenine  (cytosol)

3. Aryl-formylamine amidohydrolase (rxn03362), EC 3.5.1.9
   H2O + 5-Hydroxy-N-formylkynurenine <=> Formate + H+ + 5-Hydroxykynurenine  (cytosol)

4. Indole-3-acetaldehyde:NAD+ oxidoreductase (rxn01937), EC 1.2.1.3
   H2O + NAD + Indoleacetaldehyde => NADH + 2 H+ + Indoleacetate  (cytosol)

5. 3-Indoleacetonitrile aminohydrolase (rxn02219), EC 3.5.5.1
   2 H2O + 3-Indoleacetonitrile <=> NH3 + Indoleacetate  (cytosol)

6. 5-Hydroxyindoleacetaldehyde:NAD+ oxidoreductase (rxn03354), EC 1.2.1.3
   H2O + NAD + 5-Hydroxyindoleacetaldehyde => NADH + 2 H+ + 5-Hydroxyindoleacetate  (cytosol)